A KEGG organism pathway
Organism: Quercus suber (cork oak) (Eukaryotes > Plants > Eudicots > Beech family)
The steps and any description are KEGG's general ones. This genome's genes are matched to them by orthology.

Reaction sequence 1:
Step 1: D-Fructose 6-phosphate => D-Mannose 6-phosphate. D-Mannose 6-phosphate <=> D-Fructose 6-phosphate (R00772, EC 5.3.1.8). Catalysed by mannose-6-phosphate isomerase: 111999536, 112019041.
Step 2: D-Mannose 6-phosphate <=> D-Mannose 1-phosphate (R01818, EC 5.4.2.8). Catalysed by phosphomannomutase: 112005717, 112007701, 112009756.
Step 3: D-Mannose 1-phosphate => GDP-mannose. GTP + D-Mannose 1-phosphate <=> Diphosphate + GDP-mannose (R00885, EC 2.7.7.13). Catalysed by mannose-1-phosphate guanylyltransferase: 111999606, 112020171, 112024117, 112031576.
Step 4: GDP-mannose <=> GDP-L-galactose (R00889, EC 5.1.3.18). Catalysed by GDP-D-mannose 3', 5'-epimerase: 111987477, 112000362.
Step 5: GDP-L-galactose => beta-L-Galactose 1-phosphate. GDP-L-galactose + D-Mannose 1-phosphate <=> beta-L-Galactose 1-phosphate + GDP-mannose (R07678, EC 2.7.7.69). Catalysed by GDP-L-galactose phosphorylase: 112006093, 112009861, 111991604, 112031497.
Step 6: beta-L-Galactose 1-phosphate => L-Galactose. beta-L-Galactose 1-phosphate + H2O <=> L-Galactose + Orthophosphate (R07674, EC 3.1.3.93). Catalysed by inositol-phosphate phosphatase / L-galactose 1-phosphate phosphatase: 111986426; inositol-phosphate phosphatase / L-galactose 1-phosphate phosphatase / histidinol-phosphatase: 112020757.
Step 7: L-Galactose => L-Galactono-1,4-lactone. L-Galactose + NAD+ <=> L-Galactono-1,4-lactone + NADH + H+ (R07675, EC 1.1.1.316). Catalysed by L-galactose dehydrogenase: 112040078.
Step 8: L-Galactono-1,4-lactone => Ascorbate. L-Galactono-1,4-lactone + 2 Ferricytochrome c <=> Ascorbate + 2 Ferrocytochrome c + 2 H+ (R00640, EC 1.3.2.3). Catalysed by L-galactono-1,4-lactone dehydrogenase: 112012043.

Reaction sequence 2:
Step 1: myo-Inositol => D-Glucuronate. myo-Inositol + Oxygen <=> D-Glucuronate + H2O (R01184, EC 1.13.99.1). Catalysed by inositol oxygenase: 112012691, 112012704, 111991531, 112027477, 111995734, 112010414, 111984976, 112030931, 112037933, 112030986.
Step 2: D-Glucuronate <=> D-Glucuronate 1-phosphate. ATP + D-Glucuronate <=> ADP + D-Glucuronate 1-phosphate (R01476, EC 2.7.1.43). Catalysed by glucuronokinase: 112023974.
Step 3: D-Glucuronate 1-phosphate => UDP-glucuronate. UTP + D-Glucuronate 1-phosphate <=> Diphosphate + UDP-glucuronate (R01381, EC 2.7.7.64). Catalysed by UDP-sugar pyrophosphorylase: 111984090, 111999283.

Reaction sequence 3:
Step 1: UDP-glucose => UDP-glucuronate. UDP-glucose + H2O + 2 NAD+ <=> UDP-glucuronate + 2 NADH + 2 H+ (R00286, EC 1.1.1.22). Catalysed by UDPglucose 6-dehydrogenase: 112039746, 111990917, 112041113.
Step 2: UDP-glucuronate <=> UDP-D-galacturonate (R01385, EC 5.1.3.6). Catalysed by UDP-glucuronate 4-epimerase: 112007574, 111997681, 112027602, 112012110, 112026716, 112033408.

Further reactions:
- D-Glucuronate <=> L-Gulonate. L-Gulonate + NADP+ <=> D-Glucuronate + NADPH + H+ (R01481, EC 1.1.1.2). Catalysed by alcohol dehydrogenase (NADP+): 111991525, 112024098, 112024105, 112024111, 112024114, 112024148, 112035300.
- L-Gulono-1,4-lactone => L-xylo-Hexulonolactone. L-Gulono-1,4-lactone + Oxygen <=> L-xylo-Hexulonolactone + Hydrogen peroxide (R03184, EC 1.1.3.8). Catalysed by L-gulonolactone oxidase: 112025667, 112008333, 112008334.
- D-Glucuronolactone <=> D-Glucarate. D-Glucuronolactone + NAD+ + 2 H2O <=> D-Glucarate + NADH + H+ (R02957, EC 1.2.1.3). Catalysed by aldehyde dehydrogenase (NAD+): 112001970, 112020173, 112010329, 112010330, 112010331, 112010332, 111992689, 112015198, 112015204, 112015217, 112029378, 112019927, 112035691, 112039267; aldehyde dehydrogenase family 7 member A1: 111996661.
- 2,5-Dioxopentanoate <=> 2-Oxoglutarate. 2,5-Dioxopentanoate + NADP+ + H2O <=> 2-Oxoglutarate + NADPH + H+ (R00264, EC 1.2.1.3). Catalysed by aldehyde dehydrogenase (NAD+): 112001970, 112020173, 112010329, 112010330, 112010331, 112010332, 111992689, 112015198, 112015204, 112015217, 112029378, 112019927, 112035691, 112039267.
- Ascorbate => Dehydroascorbate. Oxygen + 2 Ascorbate <=> 2 Dehydroascorbate + 2 H2O (R00068, EC 1.10.3.3). Catalysed by L-ascorbate oxidase: 112026054, 112036028, 112036047.
- Dehydroascorbate <=> Ascorbate. Dehydroascorbate + 2 Glutathione <=> Glutathione disulfide + Ascorbate (R01108, EC 1.8.5.1). Catalysed by glutathione dehydrogenase/transferase: 112002186, 112035702.
- Monodehydroascorbate => Ascorbate. NAD+ + 2 Ascorbate <=> NADH + 2 Monodehydroascorbate + H+ (R00095, EC 1.6.5.4). Catalysed by monodehydroascorbate reductase (NADH): 111997187, 111997481, 112035922.
- Ascorbate => Dehydroascorbate. Ascorbate + 2 Ferricytochrome c <=> Dehydroascorbate + 2 Ferrocytochrome c + 2 H+ (R07679, EC 1.3.2.3). Catalysed by L-galactono-1,4-lactone dehydrogenase: 112012043.
- Ascorbate => Monodehydroascorbate. 2 Ascorbate + Hydrogen peroxide <=> 2 Monodehydroascorbate + 2 H2O (R09540, EC 1.11.1.11). Catalysed by L-ascorbate peroxidase: 111986906, 111986907, 112020834, 112034268, 112028339, 112035433, 112037058.
- GDP-mannose <=> GDP-L-gulose (R07672, EC 5.1.3.18). Catalysed by GDP-D-mannose 3', 5'-epimerase: 111987477, 112000362.
- GDP-L-gulose <=> GDP-L-galactose (R07673, EC 5.1.3.-). Catalysed by GDP-D-mannose 3', 5'-epimerase: 111987477, 112000362.
- L-Galactonate <=> D-Galacturonate. L-Galactonate + NADP+ <=> D-Galacturonate + NADPH + H+ (R07676, EC 1.1.1.365). Catalysed by D-galacturonate reductase: 112039897, 112039299.

This pathway is Ascorbate and aldarate metabolism - Quercus suber (cork oak).
KEGG pathway qsu00053
Class: Metabolism > Carbohydrate metabolism

Modules complete in this genome:
- Ascorbate biosynthesis, plants, fructose-6P => ascorbate (M00114)
- UDP-GlcA/GalA biosynthesis, UDP-Glc => UDP-GlcA => UDP-GalA (M00999)
- UDP-GlcA biosynthesis, myo-inositol => GlcA => UDP-GlcA (M00994)
